CMP-3-deoxy-D-manno-octulosonate biosynthesis in Belliella buryatensis

Class: Nucleotide-sugar biosynthesis. Proteins placed by automatic annotation (unreviewed entries).

Sub-pathway: CMP-3-deoxy-D-manno-octulosonate from 3-deoxy-D-manno-octulosonate and CTP
Step 1 of 1: 3-deoxy-manno-octulosonate cytidylyltransferase (EC 2.7.7.38). Genes: kdsB (SAMN06295967_1173, A0A239GJP3)
  3-deoxy-alpha-D-manno-oct-2-ulosonate + CTP = CMP-3-deoxy-beta-D-manno-octulosonate + diphosphate [RHEA:23448]
